One subsystem of Hypericibacter-adhaerens (paromita98/RECONSTRUCTION-OF-GENOME-SCALE-METABOLIC-MODEL), a genome-scale metabolic model of Hypericibacter adhaerens: 3 reactions and 2 genes.

1. L-serine ammonia-lyase, EC 4.3.1.17, 4.2.1.13
   L-Serine → Pyruvate + NH3  (cytosol)
   Genes: NZ_CP042582_1_2004512_2003568
   KEGG R00220, R00223; MetaNetX MNXR104339

2. alanine racemase, EC 5.1.1.10, 5.1.1.1
   L-Alanine ⇌ D-Alanine  (cytosol)
   Genes: NZ_CP042582_1_3505806_3506873
   KEGG R00401; MetaNetX MNXR95693

3. L-threonine ammonia-lyase (2-oxobutanoate-forming), EC 4.3.1.19, 4.2.1.16
   L-Threonine → NH3 + 2-Oxobutyrate  (cytosol)
   KEGG R00996; MetaNetX MNXR104714

Subsystem: PWY-8443